Chorismate biosynthesis in Syntrophaceticus schinkii

Class: Metabolic intermediate biosynthesis. Proteins placed by automatic annotation (unreviewed entries).

Sub-pathway: chorismate from D-erythrose 4-phosphate and phosphoenolpyruvate
Step 3 of 7: 3-dehydroquinate dehydratase (EC 4.2.1.10). Genes: aroQ (SSCH_630038, A0A0B7MIN3)
  3-dehydroquinate = 3-dehydroshikimate + H2O [RHEA:21096]
Step 4 of 7: shikimate dehydrogenase (NADP(+)) (EC 1.1.1.25); quinate/shikimate dehydrogenase [NAD(P)(+)] (EC 1.1.1.282); quinate/shikimate dehydrogenase (NAD(+)) (EC 1.1.1.24). Genes: aroE (SSCH_700024, A0A0B7MQQ7)
  shikimate + NADP(+) = 3-dehydroshikimate + NADPH + H(+) [RHEA:17737]
  shikimate + NAD(+) = 3-dehydroshikimate + NADH + H(+) [RHEA:17741]
  L-quinate + NAD(+) = 3-dehydroquinate + NADH + H(+) [RHEA:22364]
Step 5 of 7: shikimate kinase (EC 2.7.1.71). Genes: aroK (SSCH_700022, A0A0B7MJ08)
  shikimate + ATP = 3-phosphoshikimate + ADP + H(+) [RHEA:13121]
Step 7 of 7: chorismate synthase (EC 4.2.3.5). Genes: aroF (SSCH_700023, A0A0B7MPR6)
  5-O-(1-carboxyvinyl)-3-phosphoshikimate = chorismate + phosphate [RHEA:21020]
